Organism: Calocera viscosa TUFC12733. Proteins placed by automatic annotation (unreviewed entries).

Member: pyridoxal 5'-phosphate synthase (glutamine hydrolyzing) (EC 4.3.3.6). Genes: CALVIDRAFT_534447 (A0A167Q628)
  aldehydo-D-ribose 5-phosphate + D-glyceraldehyde 3-phosphate + L-glutamine = pyridoxal 5'-phosphate + L-glutamate + phosphate + 3 H2O + H(+) [RHEA:31507]

Pathway: pyridoxal 5'-phosphate biosynthesis (cofactor biosynthesis) in Calocera viscosa TUFC12733.
